DNA replication Initiation

Organism: Solanum lycopersicum
Source: Plant Reactome R-SLY-9675824; GO: DNA replication initiation (GO:0006270)

Inferred computationally, by protein orthology, from the curated rice pathway; names of forms and residue numbers follow that pathway's proteins.

Parent pathway: Synthesis of DNA

Steps, following the curated links (steps without a link are placed after those that make their inputs):

Step 1: Synthesis of 6-10 nucelotide RNA primer at origin
Reaction: DNA polymerase alpha:primase:POLE:origin complex + NTP => POLE + RNA primer:origin duplex:DNA polymerase alpha:primase complex
Takes place in: nucleoplasm
Enzyme or catalyst: DNA polymerase alpha:primase:POLE:origin complex, DNA-directed RNA polymerase activity (EC 2.7.7.6)
Where:
  DNA polymerase alpha:primase:POLE:origin complex = complex of DNApolalpha, Solyc05g014540.3, LOC101266715, Ghost homologue of POLA4, 2 Ghost homologue of POLE1, Ghost homologue of POLE2, LOC101254462, origin of replication
  NTP = any of ATP, CTP, GTP, UTP
  POLE = complex of Ghost homologue of POLE1, LOC101254462
  RNA primer:origin duplex:DNA polymerase alpha:primase complex = complex of RNA primer, origin of replication, DNA polymerase alpha:primase
  DNA polymerase alpha:primase = complex of DNApolalpha, Solyc05g014540.3, LOC101266715, Ghost homologue of POLA4
Follows, from another pathway: Binding of DNA polymerase alpha:primase at origin (in Activation of pre-replication complex)
Followed by: step 2

Step 2: Synthesis of 20 nucelotide primer at origin
Reaction: RNA primer:origin duplex:DNA polymerase alpha:primase complex + dATP + dCTP + dGTP + dTTP => RNA primer:origin duplex:DNA primer
Takes place in: nucleoplasm
Enzyme or catalyst: DNA polymerase alpha:primase, DNA-directed DNA polymerase activity (EC 2.7.7.7)
Where:
  RNA primer:origin duplex:DNA primer = complex of DNA primer, RNA primer:origin duplex:DNA polymerase alpha:primase complex
Leads on, in another pathway, to: Binding of RFC (in Leading strand synthesis)

Step 3: MCM2-7 mediated fork unwinding
Reaction: Replication Fork => Unwound Replication Fork
Takes place in: nucleoplasm
Enzyme or catalyst: MCM2-7, helicase activity
Where:
  MCM2-7 = complex of LOC101260396, LOC101268250, LOC101264867, Ghost homologue of MCM5, LOC101244828, LOC101243636
Leads on, in another pathway, to: Leading strand synthesis; Lagging strand synthesis

Step 4: Recruitment of multiple proteins at replication fork
Reaction: LOC101249010 + GINS complex + MCM2-7 + Replication Fork => Unwinding complex at replication fork
Takes place in: nucleoplasm
Where:
  GINS complex = complex of LOC101252021, LOC101265438, Ghost homologue of PSF3, LOC101252143
  Unwinding complex at replication fork = complex of Replication Fork, LOC101249010, GINS complex, MCM2-7

Genes (13): DNApolalpha, LOC101243636, LOC101244828, LOC101249010, LOC101252021, LOC101252143, LOC101254462, LOC101260396, LOC101264867, LOC101265438, LOC101266715, LOC101268250, Solyc05g014540.3